Carbohydrate-active enzymes of one genome, by CAZy family (locus or protein name [GenBank protein]).
Glycoside Hydrolases (GH) in 5 proteins; GlycosylTransferases (GT) in 5 proteins; Carbohydrate-Binding Modules (CBM) in 7 proteins

GH23 (1): KEA40_00210 [QUJ48838.1]
GH23+CBM50+CBM50 (1): KEA40_03110 [QUJ48444.1]
GH57 (2): KEA40_00760 [QUJ48936.1]; KEA40_01775 [QUJ49107.1]
GH63 (1): KEA40_04615 [QUJ48708.1]
GT26 (1): KEA40_01410 [QUJ49045.1]
GT28 (1): KEA40_02600 (MurG) [QUJ49248.1]
GT51 (1): KEA40_03535 [QUJ48514.1]
GT119 (2): KEA40_02480 (RodA) [QUJ49231.1]; KEA40_01920 (FtsW) [QUJ49133.1]
CBM50 (4): KEA40_00205 [QUJ48837.1]; KEA40_03540 [QUJ49304.1]; KEA40_00800 [QUJ48944.1]; KEA40_01315 [QUJ49030.1]
CBM50+CBM50 (2): KEA40_04295 [QUJ48653.1]; KEA40_02195 [QUJ49183.1]

The entry described above is Treponema pallidum Dublin41B.